5-phospho-alpha-D-ribose 1-diphosphate biosynthesis in Kitasatospora viridis

Class: Metabolic intermediate biosynthesis. Proteins placed by automatic annotation (unreviewed entries).

Sub-pathway: 5-phospho-alpha-D-ribose 1-diphosphate from D-ribose 5-phosphate (route I)
Step 1 of 1: ribose-phosphate diphosphokinase (EC 2.7.6.1). Genes: prs (FHX73_112045, A0A561UFU4)
  D-ribose 5-phosphate + ATP = 5-phospho-alpha-D-ribose 1-diphosphate + AMP + H(+) [RHEA:15609]
